Lipoprotein biosynthesis (signal peptide cleavage) in Carboxydocella thermautotrophica DSM 16521

Class: Protein modification. Proteins placed by automatic annotation (unreviewed entries).

Other members. Genes: lspA (SAMN02745885_00979, A0A1T4NMJ9)
